Iron-sulfur cluster biosynthesis in Myxococcus xanthus DK 1622

Class: Cofactor biosynthesis. Proteins placed by automatic annotation (unreviewed entries).

Member: cysteine desulfurase (EC 2.8.1.7). Genes: iscS (MXAN_5001, Q1D2G6)
  (sulfur carrier)-H + L-cysteine = (sulfur carrier)-SH + L-alanine [RHEA:43892]
